Organism: Streptococcus peroris ATCC 700780. Proteins placed by automatic annotation (unreviewed entries).

Sub-pathway: AMP from ADP
Step 1 of 1: adenylate kinase (EC 2.7.4.3). Genes: adk (HMPREF9180_0082, E8K9C7)
  AMP + ATP = 2 ADP [RHEA:12973]

Sub-pathway: AMP from adenine
Step 1 of 1: adenine phosphoribosyltransferase (EC 2.4.2.7). Genes: apt (HMPREF9180_0443, E8KAD8)
  AMP + diphosphate = 5-phospho-alpha-D-ribose 1-diphosphate + adenine [RHEA:16609]

Pathway: AMP biosynthesis via salvage pathway (purine metabolism) in Streptococcus peroris ATCC 700780.
